Organism: Cucumis sativus
Source: MapMan bin assignment (MapMan store resource 536)

Genes assigned to this bin (1):
- csav3_5g035760

MapMan bin: Lipid metabolism > sphingolipid metabolism > complex sphingolipid biosynthesis > glycosylinositol phosphorylceramide (GIPC) biosynthesis > GIPC N-acetylglucosamine transferase (GINT1)
Identifier: 5.4.3.3.4
Parent bin: Lipid metabolism > sphingolipid metabolism > complex sphingolipid biosynthesis > glycosylinositol phosphorylceramide (GIPC) biosynthesis
